# phenytoin pharmacodynamics pathway

Organism: Pan paniscus
Source: Rat Genome Database Pathway Ontology annotations
Evidence codes: ISO sequence orthology

The pathway of phenytoin-target interaction and of the biochemical or physiological responses to drug. The drug is used as an anti-seizure medication and also for certain heart arrhythmias. Genetic variations can cause differences in the response of the organism to the drug.

Genes annotated directly: ISO from SMPDB (78):
ABCC8, ABCC9, ADRB1, AGTR1, ALG10B, ATP1A1, ATP1A2, ATP1A3, ATP1A4, ATP1B1, ATP1B2, ATP1B3, ATP1B4, ATP2A2, CACNA1C, CACNA1G, CACNA1H, CACNA2D2, CACNB1, CALM1, CHRM2, COMT, CYP1A2, CYP2C19, CYP2C9,
CYP2E1, CYP3A4, DLG1, DNAJB11, EPHX1, ERP29, FXYD2, HCN4, HSP90B1, HSPA5, HYOU1, ITPR1, KCNA5, KCND3, KCNE1, KCNE2, KCNH2, KCNIP2, KCNJ11, KCNJ2, KCNJ3, KCNJ4, KCNJ5, KCNJ8, KCNK1,
KCNQ1, MYLK, NQO1, PDIA2, PDIA4, PDIA6, PLCB1, PLN, PPIB, PRKACA, PRKAR1A, RYR2, SCN5A, SDF2L1, SLC8A1, SNTA1, SNTB1, SNTB2, TNNC1, TNNC2, TNNI1, TNNI2, TNNI3, TNNT1, TNNT2,
TNNT3, TPM1, TPM2

Identifier: PW:0002335
Parent terms: is a phenytoin drug pathway
